Terpenoid backbone biosynthesis - Candidatus Nitronauta litoralis
KEGG pathway nli00900
Organism: Candidatus Nitronauta litoralis (Prokaryotes > Bacteria > Nitrospinota > Nitronauta)
The steps and any description are KEGG's general ones. This genome's genes are matched to them by orthology.
Only part of this genome's gene assignments is listed here.
Class: Metabolism > Metabolism of terpenoids and polyketides

Terpenoids, also known as isoprenoids, are a large class of natural products consisting of isoprene (C5) units. There are two biosynthetic pathways, the mevalonate pathway and the non-mevalonate pathway or the MEP/DOXP pathway, for the terpenoid building blocks: isopentenyl diphosphate (IPP) and dimethylallyl diphosphate (DMAPP). The action of prenyltransferases then generates higher-order building blocks: geranyl diphosphate (GPP), farsenyl diphosphate (FPP), and geranylgeranyl diphosphate (GGPP), which are the precursors of monoterpenoids (C10), sesquiterpenoids (C15), and diterpenoids (C20), respectively. Condensation of these building blocks gives rise to the precursors of sterols (C30) and carotenoids (C40). The MEP/DOXP pathway is absent in higher animals and fungi, but in green plants the MEP/DOXP and mevalonate pathways co-exist in separate cellular compartments. The MEP/DOXP pathway, operating in the plastids, is responsible for the formation of essential oil monoterpenes and linalyl acetate, some sesquiterpenes, diterpenes, and carotenoids and phytol. The mevalonate pathway, operating in the cytosol, gives rise to triterpenes, sterols, and most sesquiterpenes.

C5 isoprenoid biosynthesis, non-mevalonate pathway (module M00096, partly present):
1. D-Glyceraldehyde 3-phosphate + Pyruvate <=> 1-Deoxy-D-xylulose 5-phosphate. Pyruvate + D-Glyceraldehyde 3-phosphate <=> 1-Deoxy-D-xylulose 5-phosphate + CO2 (R05636, EC 2.2.1.7). Catalysed by 1-deoxy-D-xylulose-5-phosphate synthase: dxs (G3M70_00825).
2. 1-Deoxy-D-xylulose 5-phosphate => 2-C-Methyl-D-erythritol 4-phosphate. 2-C-Methyl-D-erythritol 4-phosphate + NADP+ <=> 1-Deoxy-D-xylulose 5-phosphate + NADPH + H+ (R05688, EC 1.1.1.267). Catalysed by 1-deoxy-D-xylulose-5-phosphate reductoisomerase: G3M70_04215.
3. 2-C-Methyl-D-erythritol 4-phosphate => 4-(Cytidine 5'-diphospho)-2-C-methyl-D-erythritol. 2-C-Methyl-D-erythritol 4-phosphate + CTP <=> 4-(Cytidine 5'-diphospho)-2-C-methyl-D-erythritol + Diphosphate (R05633, EC 2.7.7.60). Catalysed by 2-C-methyl-D-erythritol 4-phosphate cytidylyltransferase: ispD (G3M70_08430).
4. 4-(Cytidine 5'-diphospho)-2-C-methyl-D-erythritol => 2-Phospho-4-(cytidine 5'-diphospho)-2-C-methyl-D-erythritol. 4-(Cytidine 5'-diphospho)-2-C-methyl-D-erythritol + ATP <=> 2-Phospho-4-(cytidine 5'-diphospho)-2-C-methyl-D-erythritol + ADP (R05634, EC 2.7.1.148). Catalysed by 4-diphosphocytidyl-2-C-methyl-D-erythritol kinase: ispE (G3M70_05530).
5. 2-Phospho-4-(cytidine 5'-diphospho)-2-C-methyl-D-erythritol => 2-C-Methyl-D-erythritol 2,4-cyclodiphosphate. 2-Phospho-4-(cytidine 5'-diphospho)-2-C-methyl-D-erythritol <=> 2-C-Methyl-D-erythritol 2,4-cyclodiphosphate + CMP (R05637, EC 4.6.1.12). Catalysed by 2-C-methyl-D-erythritol 2,4-cyclodiphosphate synthase: G3M70_04210.
6. 2-C-Methyl-D-erythritol 2,4-cyclodiphosphate => 1-Hydroxy-2-methyl-2-butenyl 4-diphosphate. 2-C-Methyl-D-erythritol 2,4-cyclodiphosphate + 2 Reduced ferredoxin <=> 1-Hydroxy-2-methyl-2-butenyl 4-diphosphate + H2O + 2 Oxidized ferredoxin (R08689, EC 1.17.7.1). Catalysed by (E)-4-hydroxy-3-methylbut-2-enyl-diphosphate synthase: ispG (G3M70_17465). Alternatively: 1-Hydroxy-2-methyl-2-butenyl 4-diphosphate + H2O + Oxidized flavodoxin <=> 2-C-Methyl-D-erythritol 2,4-cyclodiphosphate + Reduced flavodoxin (R10859, EC 1.17.7.3). Catalysed by (E)-4-hydroxy-3-methylbut-2-enyl-diphosphate synthase: ispG.
7. 1-Hydroxy-2-methyl-2-butenyl 4-diphosphate => Isopentenyl diphosphate. 1-Hydroxy-2-methyl-2-butenyl 4-diphosphate + 2 Reduced ferredoxin + 2 H+ <=> Isopentenyl diphosphate + 2 Oxidized ferredoxin + H2O (R05884, EC 1.17.7.4). Catalysed by 4-hydroxy-3-methylbut-2-en-1-yl diphosphate reductase: ispH (G3M70_01170).
8. Isopentenyl diphosphate <=> Dimethylallyl diphosphate. Reaction R01123.

C10-C20 isoprenoid biosynthesis, bacteria (module M00364, partly present):
1. Dimethylallyl diphosphate + Isopentenyl diphosphate => Geranyl diphosphate. Dimethylallyl diphosphate + Isopentenyl diphosphate <=> Diphosphate + Geranyl diphosphate (R01658, EC 2.5.1.1). Catalysed by geranylgeranyl diphosphate synthase, type II: G3M70_00830.
2. Geranyl diphosphate + Isopentenyl diphosphate => trans,trans-Farnesyl diphosphate. Geranyl diphosphate + Isopentenyl diphosphate <=> Diphosphate + trans,trans-Farnesyl diphosphate (R02003, EC 2.5.1.10). Catalysed by geranylgeranyl diphosphate synthase, type II: G3M70_00830.
3. trans,trans-Farnesyl diphosphate + Isopentenyl diphosphate => Geranylgeranyl diphosphate. trans,trans-Farnesyl diphosphate + Isopentenyl diphosphate <=> Diphosphate + Geranylgeranyl diphosphate (R02061, EC 2.5.1.29). Catalysed by geranylgeranyl diphosphate synthase, type II: G3M70_00830.

Further reactions:
Acetyl-CoA <=> Acetoacetyl-CoA. 2 Acetyl-CoA <=> CoA + Acetoacetyl-CoA (R00238, EC 2.3.1.9). Catalysed by acetyl-CoA C-acetyltransferase: G3M70_06850.
trans-Anhydromevalonate 5-phosphate => Isopentenyl phosphate. trans-Anhydromevalonate 5-phosphate <=> Isopentenyl phosphate + CO2 (R12895, EC 4.1.1.126). Catalysed by flavin prenyltransferase: G3M70_14535.
1-Hydroxy-2-methyl-2-butenyl 4-diphosphate => Dimethylallyl diphosphate. Dimethylallyl diphosphate + 2 Oxidized ferredoxin + H2O <=> 1-Hydroxy-2-methyl-2-butenyl 4-diphosphate + 2 Reduced ferredoxin + 2 H+ (R08210, EC 1.17.7.4). Catalysed by 4-hydroxy-3-methylbut-2-en-1-yl diphosphate reductase: ispH.
trans,trans-Farnesyl diphosphate => di-trans,poly-cis-Undecaprenyl diphosphate. trans,trans-Farnesyl diphosphate + 8 Isopentenyl diphosphate <=> di-trans,poly-cis-Undecaprenyl diphosphate + 8 Diphosphate (R06447, EC 2.5.1.31). Catalysed by undecaprenyl diphosphate synthase: G3M70_04225.
trans,trans-Farnesyl diphosphate => all-trans-Octaprenyl diphosphate. trans,trans-Farnesyl diphosphate + 5 Isopentenyl diphosphate <=> all-trans-Octaprenyl diphosphate + 5 Diphosphate (R09248, EC 2.5.1.90). Catalysed by octaprenyl-diphosphate synthase: G3M70_13870.
